MapMan bin: Vesicle trafficking > Golgi-ER retrograde trafficking > Coat protein I (COPI) coatomer machinery > coat protein complex > cargo adaptor F-subcomplex > subunit delta
Species: Oropetium thomaeum
Database: MapMan bin assignment (PLAZA 5.0)
Identifier: 22.2.1.1.4.3
Parent bin: Vesicle trafficking > Golgi-ER retrograde trafficking > Coat protein I (COPI) coatomer machinery > coat protein complex > cargo adaptor F-subcomplex

Genes assigned to this bin (2):
- Ot_Chr3_gn34310
- Ot_Chr7_g13283
